Organism: Lactuca sativa
Source: MapMan bin assignment (PLAZA 5.0)

Genes assigned to this bin (3):
- Lsat_1_v5_gn_2_58341
- Lsat_1_v5_gn_6_16060
- Lsat_1_v5_gn_6_43340

MapMan bin: Redox homeostasis > enzymatic reactive oxygen scavenging > superoxide dismutase activities > copper/zinc superoxide dismutase (CSD)
Identifier: 10.2.1.3
Parent bin: Redox homeostasis > enzymatic reactive oxygen scavenging > superoxide dismutase activities
